Nicotinate and nicotinamide metabolism - Diachasma alloeum
KEGG pathway dam00760
Organism: Diachasma alloeum (Eukaryotes > Animals > Insects > Hymenoptera)
Genes are placed on KEGG's reference pathway by orthology. The organism may not use every step.
Class: Metabolism > Metabolism of cofactors and vitamins

## Reactions
- Deamino-NAD+ => NAD+. ATP + Deamino-NAD+ + L-Glutamine + H2O <=> AMP + Diphosphate + NAD+ + L-Glutamate (R00257, EC 6.3.5.1). Catalysed by NAD+ synthase (glutamine-hydrolysing): Nadsyn (107041249).
- Nicotinate D-ribonucleotide <=> Nicotinate. Nicotinate D-ribonucleotide + Diphosphate + ADP + Orthophosphate <=> Nicotinate + 5-Phospho-alpha-D-ribose 1-diphosphate + ATP + H2O + H+ (R01724, EC 6.3.4.21). Catalysed by nicotinate phosphoribosyltransferase: Naprt (107047917).
- Nicotinate D-ribonucleotide => Nicotinate D-ribonucleoside. Nicotinate D-ribonucleotide + H2O <=> Nicotinate D-ribonucleoside + Orthophosphate (R03346, EC 3.1.3.5). Catalysed by 5'-nucleotidase: Nt5b (107048784); 5'-nucleotidase: 107047704, 107039645.
- Nicotinate D-ribonucleoside <=> Nicotinate. Nicotinate D-ribonucleoside + Orthophosphate <=> Nicotinate + alpha-D-Ribose 1-phosphate + H+ (R02295, EC 2.4.2.1). Catalysed by purine-nucleoside phosphorylase: 107038103.
- Nicotinate D-ribonucleoside => Nicotinate D-ribonucleotide. Nicotinate D-ribonucleotide + ADP <=> Nicotinate D-ribonucleoside + ATP (R03347, EC 2.7.1.173). Catalysed by nicotinamide/nicotinate riboside kinase: Nrk1 (107047824).
- NAD+ => Nicotinamide. NAD+ + H2O <=> Nicotinamide + ADP-ribose (R00102, EC 3.2.2.6). Catalysed by NAD(+) hydrolase SARM1: Sarm (107039805).
- NAD+ => NADP+. ATP + NAD+ <=> ADP + NADP+ (R00104, EC 2.7.1.23). Catalysed by NAD+ kinase: 107037093, Nadk2 (107039985).
- NAD+ => Nicotinamide. NAD+ + Histone N6-acetyl-L-lysine + H2O <=> Nicotinamide + Histone-L-lysine + O-Acetyl-ADP-ribose + H+ (R10633, EC 2.3.1.286). Catalysed by NAD-dependent protein deacetylase sirtuin 1: Sirt1 (107042741); NAD-dependent protein deacetylase sirtuin 2: Sirt2 (107039193); NAD-dependent protein deacetylase/lipoamidase sirtuin 4: Sirt4 (107038260); NAD-dependent protein deacetylase sirtuin 5: 107040348; NAD-dependent protein deacetylase sirtuin 6: Sirt6 (107037482); NAD-dependent protein deacetylase sirtuin 7: Sirt7 (107045753).
- NAD+ => Nicotinamide. NAD+ + Protein N6-acetyl-L-lysine + H2O <=> Nicotinamide + Protein lysine + O-Acetyl-ADP-ribose + H+ (R10634, EC 2.3.1.286). Catalysed by NAD-dependent protein deacetylase sirtuin 1: Sirt1; NAD-dependent protein deacetylase sirtuin 2: Sirt2; NAD-dependent protein deacetylase/lipoamidase sirtuin 4: Sirt4; NAD-dependent protein deacetylase sirtuin 5: 107040348; NAD-dependent protein deacetylase sirtuin 6: Sirt6; NAD-dependent protein deacetylase sirtuin 7: Sirt7.
- Nicotinamide D-ribonucleotide => Nicotinamide-beta-riboside. Nicotinamide D-ribonucleotide + H2O <=> Nicotinamide-beta-riboside + Orthophosphate (R02323, EC 3.1.3.5). Catalysed by 5'-nucleotidase: Nt5b; 5'-nucleotidase: 107047704, 107039645.
- Nicotinamide-beta-riboside <=> Nicotinamide. Nicotinamide-beta-riboside + Orthophosphate <=> Nicotinamide + alpha-D-Ribose 1-phosphate (R02294, EC 2.4.2.1). Catalysed by purine-nucleoside phosphorylase: 107038103.
- Nicotinamide-beta-riboside => Nicotinamide D-ribonucleotide. ATP + Nicotinamide-beta-riboside <=> ADP + Nicotinamide D-ribonucleotide (R02324, EC 2.7.1.22). Catalysed by nicotinamide/nicotinate riboside kinase: Nrk1.
